CDP-diacylglycerol biosynthesis in Croceibacterium atlanticum

Class: Phospholipid metabolism. Proteins placed by automatic annotation (unreviewed entries).

Sub-pathway: CDP-diacylglycerol from sn-glycerol 3-phosphate
Step 3 of 3: phosphatidate cytidylyltransferase (EC 2.7.7.41). Genes: cdsA (WYH_00834, A0A0F7KS04)
  a 1,2-diacyl-sn-glycero-3-phosphate + CTP + H(+) = a CDP-1,2-diacyl-sn-glycerol + diphosphate [RHEA:16229]
